IMP biosynthesis via de novo pathway in Pedococcus dokdonensis

Class: Purine metabolism. Proteins placed by automatic annotation (unreviewed entries).

Sub-pathway: IMP from 5-formamido-1-(5-phospho-D-ribosyl)imidazole-4-carboxamide
Step 1 of 1: IMP cyclohydrolase (EC 3.5.4.10); phosphoribosylaminoimidazolecarboxamide formyltransferase (EC 2.1.2.3). Genes: purH (SAMN04489867_2086, A0A1H0RTI4)
  IMP + H2O = 5-formamido-1-(5-phospho-D-ribosyl)imidazole-4-carboxamide [RHEA:18445]
  (6R)-10-formyltetrahydrofolate + 5-amino-1-(5-phospho-beta-D-ribosyl)imidazole-4-carboxamide = 5-formamido-1-(5-phospho-D-ribosyl)imidazole-4-carboxamide + (6S)-5,6,7,8-tetrahydrofolate [RHEA:22192]

Sub-pathway: N(1)-(5-phospho-D-ribosyl)glycinamide from 5-phospho-alpha-D-ribose 1-diphosphate
Step 1 of 2: amidophosphoribosyltransferase (EC 2.4.2.14). Genes: purF (SAMN04489867_2598, A0A1H0T1K6)
  5-phospho-beta-D-ribosylamine + L-glutamate + diphosphate = 5-phospho-alpha-D-ribose 1-diphosphate + L-glutamine + H2O [RHEA:14905]
Step 2 of 2: phosphoribosylamine--glycine ligase (EC 6.3.4.13). Genes: purD (SAMN04489867_2618, A0A1H0T418)
  5-phospho-beta-D-ribosylamine + glycine + ATP = N(1)-(5-phospho-beta-D-ribosyl)glycinamide + ADP + phosphate + H(+) [RHEA:17453]

Sub-pathway: N(2)-formyl-N(1)-(5-phospho-D-ribosyl)glycinamide from N(1)-(5-phospho-D-ribosyl)glycinamide (10-formyl THF route)
Step 1 of 1: phosphoribosylglycinamide formyltransferase 1 (EC 2.1.2.2). Genes: purN (SAMN04489867_2087, A0A1H0RTP6)
  N(1)-(5-phospho-beta-D-ribosyl)glycinamide + (6R)-10-formyltetrahydrofolate = N(2)-formyl-N(1)-(5-phospho-beta-D-ribosyl)glycinamide + (6S)-5,6,7,8-tetrahydrofolate + H(+) [RHEA:15053]

Sub-pathway: 5-amino-1-(5-phospho-D-ribosyl)imidazole from N(2)-formyl-N(1)-(5-phospho-D-ribosyl)glycinamide
Step 1 of 2: phosphoribosylformylglycinamidine synthase (EC 6.3.5.3). Genes: purL (SAMN04489867_2612, A0A1H0T2F6), purS (SAMN04489867_2614, A0A1H0T2P3)
  N(2)-formyl-N(1)-(5-phospho-beta-D-ribosyl)glycinamide + L-glutamine + ATP + H2O = 2-formamido-N(1)-(5-O-phospho-beta-D-ribosyl)acetamidine + L-glutamate + ADP + phosphate + H(+) [RHEA:17129]
Step 1 of 2: phosphoribosylformylglycinamidine synthase (EC 6.3.5.3); glutaminase (EC 3.5.1.2). Genes: purQ (SAMN04489867_2613, A0A1H0T233)
  N(2)-formyl-N(1)-(5-phospho-beta-D-ribosyl)glycinamide + L-glutamine + ATP + H2O = 2-formamido-N(1)-(5-O-phospho-beta-D-ribosyl)acetamidine + L-glutamate + ADP + phosphate + H(+) [RHEA:17129]
  L-glutamine + H2O = L-glutamate + NH4(+) [RHEA:15889]
Step 2 of 2: phosphoribosylformylglycinamidine cyclo-ligase (EC 6.3.3.1). Genes: purM (SAMN04489867_2595, A0A1H0T2J0)
  2-formamido-N(1)-(5-O-phospho-beta-D-ribosyl)acetamidine + ATP = 5-amino-1-(5-phospho-beta-D-ribosyl)imidazole + ADP + phosphate + H(+) [RHEA:23032]

Sub-pathway: 5-amino-1-(5-phospho-D-ribosyl)imidazole-4-carboxylate from 5-amino-1-(5-phospho-D-ribosyl)imidazole (N5-CAIR route)
Step 1 of 2: 5-(carboxyamino)imidazole ribonucleotide synthase (EC 6.3.4.18). Genes: purK (SAMN04489867_1976, A0A1H0RIR7)
  5-amino-1-(5-phospho-beta-D-ribosyl)imidazole + hydrogencarbonate + ATP = 5-carboxyamino-1-(5-phospho-D-ribosyl)imidazole + ADP + phosphate + 2 H(+) [RHEA:19317]
Step 2 of 2: 5-(carboxyamino)imidazole ribonucleotide mutase (EC 5.4.99.18). Genes: purE (SAMN04489867_1975, A0A1H0RIK5)
  5-carboxyamino-1-(5-phospho-D-ribosyl)imidazole + H(+) = 5-amino-1-(5-phospho-D-ribosyl)imidazole-4-carboxylate [RHEA:13193]

Sub-pathway: 5-amino-1-(5-phospho-D-ribosyl)imidazole-4-carboxamide from 5-amino-1-(5-phospho-D-ribosyl)imidazole-4-carboxylate
Step 1 of 2: phosphoribosylaminoimidazolesuccinocarboxamide synthase (EC 6.3.2.6). Genes: purC (SAMN04489867_2616, A0A1H0T3F9)
  5-amino-1-(5-phospho-D-ribosyl)imidazole-4-carboxylate + L-aspartate + ATP = (2S)-2-[5-amino-1-(5-phospho-beta-D-ribosyl)imidazole-4-carboxamido]succinate + ADP + phosphate + 2 H(+) [RHEA:22628]
Step 2 of 2: adenylosuccinate lyase (EC 4.3.2.2). Genes: SAMN04489867_2961 (A0A1H0TTE1)
  (2S)-2-[5-amino-1-(5-phospho-beta-D-ribosyl)imidazole-4-carboxamido]succinate = 5-amino-1-(5-phospho-beta-D-ribosyl)imidazole-4-carboxamide + fumarate [RHEA:23920]
  N(6)-(1,2-dicarboxyethyl)-AMP = fumarate + AMP [RHEA:16853]

Sub-pathway: formate from 10-formyl-5,6,7,8-tetrahydrofolate
Step 1 of 1: formyltetrahydrofolate deformylase (EC 3.5.1.10). Genes: purU (SAMN04489867_0447, A0A1H0LZT1)
  (6R)-10-formyltetrahydrofolate + H2O = (6S)-5,6,7,8-tetrahydrofolate + formate + H(+) [RHEA:19833]
